Pathway: Terpenoid backbone biosynthesis - Atlantibacter subterraneus
KEGG pathway asub00900
Organism: Atlantibacter subterraneus (Prokaryotes > Bacteria > Enterobacteria > Atlantibacter)
Projected from a reference pathway through KEGG orthologs, so not all of it need apply to this organism.
Class: Metabolism > Metabolism of terpenoids and polyketides

C5 isoprenoid biosynthesis, non-mevalonate pathway (module M00096, complete in this genome)
1) D-Glyceraldehyde 3-phosphate + Pyruvate <=> 1-Deoxy-D-xylulose 5-phosphate. Pyruvate + D-Glyceraldehyde 3-phosphate <=> 1-Deoxy-D-xylulose 5-phosphate + CO2 (R05636, EC 2.2.1.7). Catalysed by 1-deoxy-D-xylulose-5-phosphate synthase: dxs (NLZ15_16670).
2) 1-Deoxy-D-xylulose 5-phosphate => 2-C-Methyl-D-erythritol 4-phosphate. 2-C-Methyl-D-erythritol 4-phosphate + NADP+ <=> 1-Deoxy-D-xylulose 5-phosphate + NADPH + H+ (R05688, EC 1.1.1.267). Catalysed by 1-deoxy-D-xylulose-5-phosphate reductoisomerase: ispC (NLZ15_17955).
3) 2-C-Methyl-D-erythritol 4-phosphate => 4-(Cytidine 5'-diphospho)-2-C-methyl-D-erythritol. 2-C-Methyl-D-erythritol 4-phosphate + CTP <=> 4-(Cytidine 5'-diphospho)-2-C-methyl-D-erythritol + Diphosphate (R05633, EC 2.7.7.60). Catalysed by 2-C-methyl-D-erythritol 4-phosphate cytidylyltransferase: ispD (NLZ15_04340).
4) 4-(Cytidine 5'-diphospho)-2-C-methyl-D-erythritol => 2-Phospho-4-(cytidine 5'-diphospho)-2-C-methyl-D-erythritol. 4-(Cytidine 5'-diphospho)-2-C-methyl-D-erythritol + ATP <=> 2-Phospho-4-(cytidine 5'-diphospho)-2-C-methyl-D-erythritol + ADP (R05634, EC 2.7.1.148). Catalysed by 4-diphosphocytidyl-2-C-methyl-D-erythritol kinase: ispE (NLZ15_09300).
5) 2-Phospho-4-(cytidine 5'-diphospho)-2-C-methyl-D-erythritol => 2-C-Methyl-D-erythritol 2,4-cyclodiphosphate. 2-Phospho-4-(cytidine 5'-diphospho)-2-C-methyl-D-erythritol <=> 2-C-Methyl-D-erythritol 2,4-cyclodiphosphate + CMP (R05637, EC 4.6.1.12). Catalysed by 2-C-methyl-D-erythritol 2,4-cyclodiphosphate synthase: ispF (NLZ15_04345).
6) 2-C-Methyl-D-erythritol 2,4-cyclodiphosphate => 1-Hydroxy-2-methyl-2-butenyl 4-diphosphate. 2-C-Methyl-D-erythritol 2,4-cyclodiphosphate + 2 Reduced ferredoxin <=> 1-Hydroxy-2-methyl-2-butenyl 4-diphosphate + H2O + 2 Oxidized ferredoxin (R08689, EC 1.17.7.1). Catalysed by (E)-4-hydroxy-3-methylbut-2-enyl-diphosphate synthase: ispG (NLZ15_16230). Alternatively: 1-Hydroxy-2-methyl-2-butenyl 4-diphosphate + H2O + Oxidized flavodoxin <=> 2-C-Methyl-D-erythritol 2,4-cyclodiphosphate + Reduced flavodoxin (R10859, EC 1.17.7.3). Catalysed by (E)-4-hydroxy-3-methylbut-2-enyl-diphosphate synthase: ispG.
7) 1-Hydroxy-2-methyl-2-butenyl 4-diphosphate => Isopentenyl diphosphate. 1-Hydroxy-2-methyl-2-butenyl 4-diphosphate + 2 Reduced ferredoxin + 2 H+ <=> Isopentenyl diphosphate + 2 Oxidized ferredoxin + H2O (R05884, EC 1.17.7.4). Catalysed by 4-hydroxy-3-methylbut-2-en-1-yl diphosphate reductase: ispH (NLZ15_03010).
8) Isopentenyl diphosphate <=> Dimethylallyl diphosphate (R01123, EC 5.3.3.2). Catalysed by isopentenyl-diphosphate Delta-isomerase: fni (NLZ15_09195).

C10-C20 isoprenoid biosynthesis, bacteria (module M00364, complete in this genome)
1) Dimethylallyl diphosphate + Isopentenyl diphosphate => Geranyl diphosphate. Dimethylallyl diphosphate + Isopentenyl diphosphate <=> Diphosphate + Geranyl diphosphate (R01658, EC 2.5.1.1). Catalysed by farnesyl diphosphate synthase: ispA (NLZ15_16665); geranylgeranyl diphosphate synthase, type II: NLZ15_09200.
2) Geranyl diphosphate + Isopentenyl diphosphate => trans,trans-Farnesyl diphosphate. Geranyl diphosphate + Isopentenyl diphosphate <=> Diphosphate + trans,trans-Farnesyl diphosphate (R02003, EC 2.5.1.10). Catalysed by farnesyl diphosphate synthase: ispA; geranylgeranyl diphosphate synthase, type II: NLZ15_09200.
3) trans,trans-Farnesyl diphosphate + Isopentenyl diphosphate => Geranylgeranyl diphosphate. trans,trans-Farnesyl diphosphate + Isopentenyl diphosphate <=> Diphosphate + Geranylgeranyl diphosphate (R02061, EC 2.5.1.29). Catalysed by geranylgeranyl diphosphate synthase, type II: NLZ15_09200.

Further reactions
- Acetyl-CoA <=> Acetoacetyl-CoA. 2 Acetyl-CoA <=> CoA + Acetoacetyl-CoA (R00238, EC 2.3.1.9). Catalysed by acetyl-CoA C-acetyltransferase: NLZ15_03940, NLZ15_15135, NLZ15_18370.
- trans-Anhydromevalonate 5-phosphate => Isopentenyl phosphate. trans-Anhydromevalonate 5-phosphate <=> Isopentenyl phosphate + CO2 (R12895, EC 4.1.1.126). Catalysed by flavin prenyltransferase: NLZ15_04380, NLZ15_15490.
- 1-Hydroxy-2-methyl-2-butenyl 4-diphosphate => Dimethylallyl diphosphate. Dimethylallyl diphosphate + 2 Oxidized ferredoxin + H2O <=> 1-Hydroxy-2-methyl-2-butenyl 4-diphosphate + 2 Reduced ferredoxin + 2 H+ (R08210, EC 1.17.7.4). Catalysed by 4-hydroxy-3-methylbut-2-en-1-yl diphosphate reductase: ispH.
- trans,trans-Farnesyl diphosphate => di-trans,poly-cis-Undecaprenyl diphosphate. trans,trans-Farnesyl diphosphate + 8 Isopentenyl diphosphate <=> di-trans,poly-cis-Undecaprenyl diphosphate + 8 Diphosphate (R06447, EC 2.5.1.31). Catalysed by undecaprenyl diphosphate synthase: ispU (NLZ15_17950).
- trans,trans-Farnesyl diphosphate => all-trans-Octaprenyl diphosphate. trans,trans-Farnesyl diphosphate + 5 Isopentenyl diphosphate <=> all-trans-Octaprenyl diphosphate + 5 Diphosphate (R09248, EC 2.5.1.90). Catalysed by octaprenyl-diphosphate synthase: ispB (NLZ15_19620).

Modules complete in this genome
- C10-C20 isoprenoid biosynthesis, bacteria (M00364)
- C5 isoprenoid biosynthesis, non-mevalonate pathway (M00096)
